Cell cycle organisation > mitosis and meiosis > chromosome segregation > centromere assembly and maintenance > histone H3 variant (CENH3)
Physcomitrium patens, MapMan bin assignment (PLAZA 5.0)

Identifier: 13.3.2.2.3
Parent bin: Cell cycle organisation > mitosis and meiosis > chromosome segregation > centromere assembly and maintenance

Genes assigned to this bin (1):
- LOC112279134 (histone H3-like centromeric protein CENH3)
